Organism: Crotalus horridus. Proteins placed by automatic annotation (unreviewed entries).

Sub-pathway: L-serine from 3-phospho-D-glycerate
Step 1 of 3: phosphoglycerate dehydrogenase (EC 1.1.1.95). Genes: T1DNB1
  (2R)-3-phosphoglycerate + NAD(+) = 3-phosphooxypyruvate + NADH + H(+) [RHEA:12641]
Step 2 of 3: phosphoserine transaminase (EC 2.6.1.52). Genes: T1DLX7
  O-phospho-L-serine + 2-oxoglutarate = 3-phosphooxypyruvate + L-glutamate [RHEA:14329]
  4-(phosphooxy)-L-threonine + 2-oxoglutarate = (R)-3-hydroxy-2-oxo-4-phosphooxybutanoate + L-glutamate [RHEA:16573]
Step 3 of 3: phosphoserine phosphatase (EC 3.1.3.3). Genes: T1DJQ2
  O-phospho-D-serine + H2O = D-serine + phosphate [RHEA:24873]
  O-phospho-L-serine + H2O = L-serine + phosphate [RHEA:21208]

Pathway: L-serine biosynthesis (amino-acid biosynthesis) in Crotalus horridus.
